AGORA2 Clostridium scindens ATCC 35704, a genome-scale metabolic model of Clostridium scindens ATCC 35704: subsystems with one or two reactions

Methane metabolism
1. 6-phospho-3-hexuloisomerase, EC 5.3.1.27
   D-arabino-6-Phospho-hex-3-ulose ⇌ D-Fructose 6-phosphate  (cytosol)
   Genes: 411468.9.peg.2222

Fatty acid oxidation
1. Acetyl Coenzyme A Acp Transacylase, EC 2.3.1.38
   acyl carrier protein + Acetyl-CoA ⇌ Acetyl-ACP + CoA  (cytosol)
   Genes: 411468.9.peg.2452 and 411468.9.peg.2457
2. Malonyl Coenzyme A-Acp Transacylase, EC 2.3.1.85
   acyl carrier protein + Malonyl-CoA ⇌ CoA + Malonyl-[acyl-carrier protein]  (cytosol)
   Genes: 411468.9.peg.2454

Glutathione metabolism
1. Alanyl Aminopeptidase (Cys-Gly), EC 3.4.11.1, 3.4.11.2, 3.4.11.23, 3.4.13.-, 3.4.13.18
   L-cysteinylglycine + H2O → L-cysteine + Glycine  (cytosol)
   Genes: 411468.9.peg.1151 or 411468.9.peg.2253 or 411468.9.peg.2358 or 411468.9.peg.2813 or 411468.9.peg.3232

Drug metabolism
1. Cytidine Deaminase (Gemcitabine)
   Gemcitabine + H2O + H+ → 2,2-Difluorodeoxyuridine + Ammonium  (cytosol)
   Genes: 411468.9.1389.peg

Nucleotide sugar metabolism
1. Glucose-1-Phosphate Thymidylyltransferase, EC 2.7.7.24
   dTTP + D-Glucose 1-phosphate + H+ → dTDP-glucose(2-) + Diphosphate  (cytosol)
   Genes: 411468.9.peg.886
2. DTDPglucose 4, 6-Dehydratase, EC 4.2.1.46
   dTDP-glucose(2-) → dTDP-4-dehydro-6-deoxy-alpha-D-glucose(2-) + H2O  (cytosol)
   Genes: 411468.9.peg.649 or 411468.9.peg.885

Heparan sulfate degradation
1. B-galactosidase (Lactulose)
   H2O + Lactulose → D-Fructose + D-Galactose  (cytosol)
   Genes: 411468.9.123_16.peg or 411468.9.125_12.peg

tRNA Charging
1. Glutamyl-tRNA synthetase, EC 6.1.1.17
   ATP + L-glutamate + tRNA (Glu) → AMP + L-Glutamyl-tRNA(Glu) + Diphosphate  (cytosol)
   Genes: 411468.9.peg.1438

Stickland reaction
1. Betaine reductase, EC 1.21.4.4
   glycine betaine + 2 H+ + NADH + phosphate → Acetyl phosphate + H2O + NAD+ + trimethylamine  (cytosol)
2. Glycine reductase, EC 1.21.4.2
   Glycine + 2 H+ + NADH + phosphate → Acetyl phosphate + H2O + NAD+ + Ammonium  (cytosol)

Tetrahydrobiopterin metabolism
1. GTP Cyclohydrolase I, EC 3.5.4.16
   GTP + H2O → 7,8-dihydroneopterin 3-triphosphate(4-) + Formate + H+  (cytosol)
   Genes: 411468.9.319_1.peg

Squalene and cholesterol synthesis
1. Isopentenyl-Diphosphate D-Isomerase, EC 5.3.3.2
   Isopentenyl diphosphate ⇌ Dimethylallyl diphosphate  (cytosol)
   Genes: 411468.9.peg.1146

Oxidative phosphorylation
1. Inorganic Diphosphatase, EC 3.6.1.1
   H2O + Diphosphate → H+ + 2 phosphate  (cytosol)
   Genes: 411468.9.peg.342

Lipoate metabolism
1. RE1944, EC 2.3.1.65
   ATP + Lipoate ⇌ lipoyl-AMP(1-) + Diphosphate  (cytosol)
   Genes: 411468.9.peg.355

Selenoamino acid metabolism
1. Selenophosphate Synthase, EC 2.7.9.3
   ATP + H2O + Selenide → AMP + phosphate + Selenophosphate  (cytosol)
   Genes: 411468.9.peg.2399

ROS detoxification
1. Superoxide Dismutase, EC 1.15.1.1
   2 H+ + 2 superoxide → Hydrogen peroxide + O2  (cytosol)
   Genes: 411468.9.peg.3268
2. hydrogen peroxide reductase (thioredoxin), EC 1.11.1.7
   Hydrogen peroxide + Reduced thioredoxin → 2 H2O + Oxidized thioredoxin  (cytosol)
   Genes: 411468.9.peg.1037 or 411468.9.peg.1446 or 411468.9.peg.1715

Lipopolysaccharide biosynthesis
1. dTDP-4-dehydrorhamnose reductase, reversible, EC 1.1.1.133
   dTDP-4-dehydro-6-deoxy-L-mannose(2-) + H+ + NADPH ⇌ dTDP-L-rhamnose + NADP+  (cytosol)
   Genes: 411468.9.peg.1167 or 411468.9.peg.884

Zeatin biosynthesis
1. Thiazole tautomerase (TenI)
   2-[(2R,5Z)-2-Carboxy-4-methylthiazol-5(2H)-ylidene]ethyl phosphate ⇌ 4-Methyl-5-[2-(phosphonooxy)ethyl]-1,3-thiazole-2-carboxylate  (cytosol)
   Genes: 411468.9.232_3.peg

Sulfur metabolism
1. Thioredoxin reductase (EC 1.8.1.9)
   H+ + NADPH + Oxidized thioredoxin ⇌ NADP+ + Reduced thioredoxin  (cytosol)
   Genes: 411468.9.peg.1447 or 411468.9.peg.1901 or 411468.9.peg.1967

Tryptophan metabolism
1. tryptophan transaminase, EC 2.6.1.27
   2-Oxoglutarate + L-tryptophan ⇌ L-glutamate + Indolepyruvate  (cytosol)
   Genes: 411468.9.peg.2073